MapMan bin: RNA processing > pre-mRNA splicing > U2-type-intron-specific major spliceosome > U4/U6 small nuclear ribonucleoprotein particle (snRNP)
Species: Durio zibethinus
Database: MapMan bin assignment (PLAZA 5.0)
Identifier: 16.2.1.3
Parent bin: RNA processing > pre-mRNA splicing > U2-type-intron-specific major spliceosome
Child terms with annotated genes: RNA processing > pre-mRNA splicing > U2-type-intron-specific major spliceosome > U4/U6 small nuclear ribonucleoprotein particle (snRNP) > protein factor (PRPF3) (3); RNA processing > pre-mRNA splicing > U2-type-intron-specific major spliceosome > U4/U6 small nuclear ribonucleoprotein particle (snRNP) > protein factor (PRPF4) (2); RNA processing > pre-mRNA splicing > U2-type-intron-specific major spliceosome > U4/U6 small nuclear ribonucleoprotein particle (snRNP) > protein factor (PRPF31) (2); RNA processing > pre-mRNA splicing > U2-type-intron-specific major spliceosome > U4/U6 small nuclear ribonucleoprotein particle (snRNP) > protein factor (NHP2L1/SNU13) (4)

RNA processing > pre-mRNA splicing > U2-type-intron-specific major spliceosome > U4/U6 small nuclear ribonucleoprotein particle (snRNP) > protein factor (PRPF3) (3):
Duzib114G0430 Duzib114G0987 Duzib128G1511

RNA processing > pre-mRNA splicing > U2-type-intron-specific major spliceosome > U4/U6 small nuclear ribonucleoprotein particle (snRNP) > protein factor (PRPF4) (2):
Duzib132G0222 Duzib248G1450

RNA processing > pre-mRNA splicing > U2-type-intron-specific major spliceosome > U4/U6 small nuclear ribonucleoprotein particle (snRNP) > protein factor (PRPF31) (2):
Duzib268G0345, Duzib106G0624

RNA processing > pre-mRNA splicing > U2-type-intron-specific major spliceosome > U4/U6 small nuclear ribonucleoprotein particle (snRNP) > protein factor (NHP2L1/SNU13) (4):
Duzib068G1178, Duzib114G0961, Duzib187G1828, Duzib205G1691
